Glutathione biosynthesis in Atlantisia rogersi

Class: Sulfur metabolism. Proteins placed by automatic annotation (unreviewed entries).

Sub-pathway: glutathione from L-cysteine and L-glutamate
Step 1 of 2: glutamate--cysteine ligase (EC 6.3.2.2). Genes: Gclc (ATLROG_R04947, A0A7L3WU94)
  L-cysteine + L-glutamate + ATP = gamma-L-glutamyl-L-cysteine + ADP + phosphate + H(+) [RHEA:13285]

Not placed at a step:
Other members. Genes: Gclm (ATLROG_R11424, A0A7L3WDL0)
